Pantothenate and CoA biosynthesis - Cupriavidus metallidurans
KEGG pathway rme00770
Organism: Cupriavidus metallidurans (Prokaryotes > Bacteria > Betaproteobacteria > Cupriavidus)
Genes are placed on KEGG's reference pathway by orthology. The organism may not use every step.
Class: Metabolism > Metabolism of cofactors and vitamins

Coenzyme A biosynthesis, pantothenate => CoA (module M00120, complete in this genome)
1. Pantothenate => D-4'-Phosphopantothenate. ATP + Pantothenate <=> ADP + D-4'-Phosphopantothenate (R03018, EC 2.7.1.33). Catalysed by type III pantothenate kinase: Rmet_0074.
2. D-4'-Phosphopantothenate => (R)-4'-Phosphopantothenoyl-L-cysteine. CTP + D-4'-Phosphopantothenate + L-Cysteine <=> CMP + Diphosphate + (R)-4'-Phosphopantothenoyl-L-cysteine (R04231, EC 6.3.2.5). Catalysed by phosphopantothenoylcysteine decarboxylase / phosphopantothenate---cysteine ligase: dfp (Rmet_2887).
3. (R)-4'-Phosphopantothenoyl-L-cysteine => Pantetheine 4'-phosphate. (R)-4'-Phosphopantothenoyl-L-cysteine <=> Pantetheine 4'-phosphate + CO2 (R03269, EC 4.1.1.36). Catalysed by phosphopantothenoylcysteine decarboxylase / phosphopantothenate---cysteine ligase: dfp.
4. Pantetheine 4'-phosphate <=> Dephospho-CoA. ATP + Pantetheine 4'-phosphate <=> Diphosphate + Dephospho-CoA (R03035, EC 2.7.7.3). Catalysed by pantetheine-phosphate adenylyltransferase: coaD (Rmet_0285).
5. Dephospho-CoA => CoA. ATP + Dephospho-CoA <=> ADP + CoA (R00130, EC 2.7.1.24). Catalysed by dephospho-CoA kinase: coaE (Rmet_3111).

Pantothenate biosynthesis, valine/L-aspartate => pantothenate (module M00119, partly present)
1. L-Valine <=> 3-Methyl-2-oxobutanoic acid. L-Valine + 2-Oxoglutarate <=> 3-Methyl-2-oxobutanoic acid + L-Glutamate (R01214, EC 2.6.1.42). Catalysed by branched-chain amino acid aminotransferase: ilvE (Rmet_0493).
2. 3-Methyl-2-oxobutanoic acid => 2-Dehydropantoate. 5,10-Methylenetetrahydrofolate + 3-Methyl-2-oxobutanoic acid + H2O <=> Tetrahydrofolate + 2-Dehydropantoate (R01226, EC 2.1.2.11). Catalysed by 3-methyl-2-oxobutanoate hydroxymethyltransferase: panB (Rmet_2917).
3. 2-Dehydropantoate <=> (R)-Pantoate. (R)-Pantoate + NADP+ <=> 2-Dehydropantoate + NADPH + H+ (R02472, EC 1.1.1.169). Catalysed by 2-dehydropantoate 2-reductase: panE (Rmet_4356), panE (Rmet_5770).
4. New starting compound: L-Aspartate => beta-Alanine. Reaction R00489. No gene is listed for this step.
5. (R)-Pantoate + beta-Alanine => Pantothenate. ATP + (R)-Pantoate + beta-Alanine <=> AMP + Diphosphate + Pantothenate (R02473, EC 6.3.2.1). Catalysed by pantoate--beta-alanine ligase: panC (Rmet_2774).

Further reactions
  3-Aminopropanal => beta-Alanine. 3-Aminopropanal + NAD+ + H2O <=> beta-Alanine + NADH + H+ (R00904, EC 1.2.1.3). Catalysed by aldehyde dehydrogenase (NAD+): puuC (Rmet_0677), betB (Rmet_1577), Rmet_1898, puuC (Rmet_4856), betB (Rmet_5017).
  CoA + Apo-[acyl-carrier protein] => Acyl-carrier protein + Adenosine 3',5'-bisphosphate. CoA + Apo-[acyl-carrier protein] <=> Adenosine 3',5'-bisphosphate + Acyl-carrier protein (R01625, EC 2.7.8.7, 2.7.8.-). Catalysed by holo-[acyl-carrier protein] synthase: acpS (Rmet_2414); 4'-phosphopantetheinyl transferase: acpT (Rmet_4393).
  Pyruvate => (S)-2-Acetolactate. (S)-2-Acetolactate + CO2 <=> 2 Pyruvate (R00226, EC 2.2.1.6). Catalysed by acetolactate synthase I/II/III large subunit: ilvI (Rmet_0911), ilvG (Rmet_1620), Rmet_1636, Rmet_1895, Rmet_3896, Rmet_5039; acetolactate synthase I/III small subunit: ilvH (Rmet_0912).
  (S)-2-Acetolactate => (R)-2,3-Dihydroxy-3-methylbutanoate. (R)-2,3-Dihydroxy-3-methylbutanoate + NADP+ <=> (S)-2-Acetolactate + NADPH + H+ (R04439, EC 1.1.1.86). Catalysed by ketol-acid reductoisomerase: ilvC (Rmet_0913).
  (R)-2,3-Dihydroxy-3-methylbutanoate => 3-Methyl-2-oxobutanoic acid. (R)-2,3-Dihydroxy-3-methylbutanoate <=> 3-Methyl-2-oxobutanoic acid + H2O (R04441, EC 4.2.1.9). Catalysed by dihydroxy-acid dehydratase: ilvD (Rmet_2804), ilvD (Rmet_4585).
  5,6-Dihydrouracil => 3-Ureidopropionate. 5,6-Dihydrouracil + H2O <=> 3-Ureidopropionate (R02269, EC 3.5.2.2). Catalysed by dihydropyrimidinase: hyuA (Rmet_3886).
  3-Ureidopropionate => beta-Alanine. 3-Ureidopropionate + H2O <=> beta-Alanine + CO2 + Ammonia (R00905, EC 3.5.1.6). Catalysed by beta-ureidopropionase / N-carbamoyl-L-amino-acid hydrolase: amaB-1 (Rmet_1622), amaB-2 (Rmet_1931), Rmet_1945, amaB-3 (Rmet_4480).
  Pantetheine => Pantetheine 4'-phosphate. ATP + Pantetheine <=> ADP + Pantetheine 4'-phosphate (R02971, EC 2.7.1.33). Catalysed by type III pantothenate kinase: Rmet_0074.
  N-((R)-Pantothenoyl)-L-cysteine => (R)-4'-Phosphopantothenoyl-L-cysteine. ATP + N-((R)-Pantothenoyl)-L-cysteine <=> ADP + (R)-4'-Phosphopantothenoyl-L-cysteine (R04391, EC 2.7.1.33). Catalysed by type III pantothenate kinase: Rmet_0074.

Modules complete in this genome
  Valine/isoleucine biosynthesis, pyruvate => valine / 2-oxobutanoate => isoleucine (M00019)
  Coenzyme A biosynthesis, pantothenate => CoA (M00120)
